Organism: Mus musculus (translated from human by orthology)
Evidence: text mining, prediction, high-throughput screens or automatic expansion of pathway diagrams; not curated as such by hand

Text-mined or predicted regulation:
1. Hnf1b (Hepatocyte nuclear factor 1-beta) induces transcription of [this gene product] [ExTRI, GEREDB, HOCOMOCO, JASPAR, ReMap, DoRothEA confidence C; PMID 12855703]
2. Transcription factors without a cited paper, each regulates transcription of [this gene product]: Ascl1, Elf3, Klf6 [ReMap, DoRothEA confidence D]; Egr1 [JASPAR, PAZAR, DoRothEA confidence C]; Esr1, Gata3, Mitf, Prdm14, Stat1, Tfap2c [PAZAR, DoRothEA confidence D]; Foxa1 [ARACNe-GTEx, PAZAR, DoRothEA confidence D]

Target: B3galt5
Identifier: Q9JI67
Protein name: Beta-1,3-galactosyltransferase 5